Organism: Marinibacterium profundimaris. Proteins placed by automatic annotation (unreviewed entries).

Member: enoyl-[acyl-carrier-protein] reductase (NADH) (EC 1.3.1.9). Genes: ATO3_20030 (A0A225NHR2), ATO3_08540 (A0A225NKC8), ATO3_14435 (A0A225NP19)
  a 2,3-saturated acyl-[ACP] + NAD(+) = a (2E)-enoyl-[ACP] + NADH + H(+) [RHEA:10240]
Member: beta-ketoacyl-[acyl-carrier-protein] synthase III (EC 2.3.1.180). Genes: fabH (ATO3_03870, A0A225NSK3)
  malonyl-[ACP] + acetyl-CoA + H(+) = 3-oxobutanoyl-[ACP] + CO2 + CoA [RHEA:12080]
Member: 3-hydroxyacyl-[acyl-carrier-protein] dehydratase (EC 4.2.1.59). Genes: ATO3_20020 (A0A225NE59)
  a (3R)-hydroxyacyl-[ACP] = a (2E)-enoyl-[ACP] + H2O [RHEA:13097]
Member: 3-oxoacyl-[acyl-carrier-protein] reductase (EC 1.1.1.100). Genes: ATO3_02190 (A0A225NVW9)
  a (3R)-hydroxyacyl-[ACP] + NADP(+) = a 3-oxoacyl-[ACP] + NADPH + H(+) [RHEA:17397]
Member: beta-ketoacyl-[acyl-carrier-protein] synthase I (EC 2.3.1.41); beta-ketoacyl-[acyl-carrier-protein] synthase II (EC 2.3.1.179). Genes: ATO3_02170 (A0A225NRF7)
  a fatty acyl-[ACP] + malonyl-[ACP] + H(+) = a 3-oxoacyl-[ACP] + holo-[ACP] + CO2 [RHEA:22836]
  (9Z)-hexadecenoyl-[ACP] + malonyl-[ACP] + H(+) = 3-oxo-(11Z)-octadecenoyl-[ACP] + holo-[ACP] + CO2 [RHEA:55040]
Other members. Genes: acpP (ATO3_02180, A0A225NZM0), ATO3_02910 (A0A225P015)

Pathway: fatty acid biosynthesis (lipid metabolism) in Marinibacterium profundimaris.
